Nicotinate and nicotinamide metabolism in unclassified Roseburia (metagenomic species pangenome msp_1711)
Subsystem of Gut microbiome atlas model msp_1711, a genome-scale metabolic model of unclassified Roseburia (metagenomic species pangenome msp_1711). It holds 13 reactions.
The model file names no subsystems; reactions are grouped by the subsystem or pathway that their identifiers have in BiGG, VMH, KEGG or MetaCyc, so a group may be only a fragment of its pathway.

reaction | equation | compartment | EC | gene rule | PMID
NAD+ phosphohydrolase | H2O + NAD → AMP + Nicotinamide ribonucleotide | cytosol | 3.6.1.22, 3.6.1.9 | - | -
ATP:nicotinamide-nucleotide adenylyltransferase | ATP + Nicotinamide ribonucleotide ⇌ NAD + PPi | cytosol | 2.7.7.1, 2.7.7.18 | - | -
Nicotinamide-D-ribonucleotide amidohydrolase | H2O + Nicotinamide ribonucleotide → NH3 + Nicotinate ribonucleotide | cytosol | 3.5.1.42 | - | -
Nicotinate D-ribonucleotide:pyrophosphate phosphoribosyltransferase | PPi + Nicotinate ribonucleotide ⇌ H+ + PRPP + Niacin | cytosol | 2.4.2.11 | - | -
Nicotinate D-ribonucleoside:orthophosphate ribosyltransferase | Phosphate + Nicotinate D-ribonucleoside ⇌ Niacin + Ribose 1-phosphate | cytosol | 2.4.2.1 | - | -
N-Ribosylnicotinamide:orthophosphate ribosyltransferase | Phosphate + N-Ribosylnicotinamide ⇌ Nicotinamide + Ribose 1-phosphate | cytosol | 2.4.2.1 | - | -
ATP:nicotinamide-nucleotide adenylyltransferase | ATP + Nicotinate ribonucleotide ⇌ PPi + Deamido-NAD | cytosol | 2.7.7.1, 2.7.7.18 | - | -
Deamido-NAD+:L-glutamine amido-ligase (AMP-forming) | H2O + ATP + L-Glutamine + Deamido-NAD → NAD + PPi + AMP + L-Glutamate | cytosol | 6.3.5.1 | - | -
Deamino-NAD+ nucleotidohydrolase | H2O + Deamido-NAD → AMP + Nicotinate ribonucleotide | cytosol | 3.6.1.9, 3.6.1.22 | - | -
Nicotinate D-ribonucleotide phosphohydrolase | H2O + Nicotinate ribonucleotide → Phosphate + H+ + Nicotinate D-ribonucleoside | cytosol | 3.1.3.5 | - | -
Nicotinamide ribonucleotide phosphohydrolase | H2O + Nicotinamide ribonucleotide → Phosphate + H+ + N-Ribosylnicotinamide | cytosol | 3.1.3.5 | - | -
2,3-Dimethylmalate hydro-lyase | 2,3-Dimethylmalate ⇌ H2O + Dimethylmaleic acid | cytosol | 4.2.1.85 | - | -
quinolinate synthase | Glycerone-phosphate + Iminoaspartate → 2 H2O + Phosphate + H+ + Quinolinate | cytosol | 2.5.1.72 | - | -